Organism: Noviherbaspirillum humi. Proteins placed by automatic annotation (unreviewed entries).

Sub-pathway: prephenate from chorismate
Step 1 of 1: chorismate mutase (EC 5.4.99.5); prephenate dehydratase (EC 4.2.1.51). Genes: SAMN06265795_102448 (A0A239DZR0)
  chorismate = prephenate [RHEA:13897]
  prephenate + H(+) = 3-phenylpyruvate + CO2 + H2O [RHEA:21648]

Pathway: prephenate biosynthesis (metabolic intermediate biosynthesis) in Noviherbaspirillum humi.
